One subsystem of AGORA2 Klebsiella michiganensis MGH87, a genome-scale metabolic model of Klebsiella michiganensis MGH87, version 2.01: 11 reactions and 22 genes.
Reactions are grouped by the subsystem they have in other AGORA2 strains.

1. Alanine glyoxylate aminotransferase (irreversible), EC 2.6.1.44
   L-alanine + glyoxylate => Glycine + Pyruvate  (cytoplasm)
   Genes: Klebsiella_michiganensis_MGH87__.RAST.CDS.1088 and Klebsiella_michiganensis_MGH87__.RAST.CDS.1088

2. Alanine Racemase, EC 5.1.1.1
   L-alanine <=> D-alanine  (cytoplasm)
   Genes: Klebsiella_michiganensis_MGH87__.RAST.CDS.5180 or Klebsiella_michiganensis_MGH87__.RAST.CDS.4463

3. D-alanine--D-alanine ligase (EC 6.3.2.4)
   2 D-alanine + ATP => ADP + D-Alanyl-D-alanine + proton + hydrogenphosphate  (cytoplasm)

4. D-Amino acid dehydrogenase, EC 1.4.99.1
   D-alanine + Flavin adenine dinucleotide oxidized + Water => Flavin adenine dinucleotide reduced + Ammonium + Pyruvate  (cytoplasm)
   Genes: Klebsiella_michiganensis_MGH87__.RAST.CDS.5181

5. Argininosuccinate Lyase, EC 4.3.2.1
   N(omega)-(L-Arginino)succinate <=> L-arginine + Fumarate  (cytoplasm)
   Genes: Klebsiella_michiganensis_MGH87__.RAST.CDS.6522

6. Argininosuccinate Synthase, EC 6.3.4.5
   L-aspartate + ATP + L-citrulline => AMP + N(omega)-(L-Arginino)succinate + proton + Diphosphate  (cytoplasm)
   Genes: Klebsiella_michiganensis_MGH87__.RAST.CDS.3489

7. Asparagine Synthase (Glutamine-Hydrolysing), EC 6.3.5.4
   L-aspartate + ATP + L-glutamine + Water => AMP + L-asparagine + L-glutamate + proton + Diphosphate  (cytoplasm)
   Genes: Klebsiella_michiganensis_MGH87__.RAST.CDS.645

8. L-Asparagine Amidohydrolase / Cyanoamino Acid Metabolism / Nitrogen Metabolism Ec:3.5.1.1 Ec:3.5.1.38
   L-asparagine + Water => L-aspartate + Ammonium  (cytoplasm)
   Genes: Klebsiella_michiganensis_MGH87__.RAST.CDS.1292

9. asparagine synthetase, EC 6.3.1.1
   L-aspartate + ATP + Ammonium => AMP + L-asparagine + proton + Diphosphate  (cytoplasm)
   Genes: Klebsiella_michiganensis_MGH87__.RAST.CDS.4071

10. L-aspartase, EC 4.3.1.1
   L-aspartate => Fumarate + Ammonium  (cytoplasm)
   Genes: Klebsiella_michiganensis_MGH87__.RAST.CDS.4563

11. Aspartate Transaminase, EC 2.6.1.1
   2-Oxoglutarate + L-aspartate <=> L-glutamate + Oxaloacetate  (cytoplasm)
   Genes: Klebsiella_michiganensis_MGH87__.RAST.CDS.284 or Klebsiella_michiganensis_MGH87__.RAST.CDS.4311 or Klebsiella_michiganensis_MGH87__.RAST.CDS.1004 or Klebsiella_michiganensis_MGH87__.RAST.CDS.2649 or Klebsiella_michiganensis_MGH87__.RAST.CDS.266 or Klebsiella_michiganensis_MGH87__.RAST.CDS.743 or Klebsiella_michiganensis_MGH87__.RAST.CDS.1598 or Klebsiella_michiganensis_MGH87__.RAST.CDS.526 or Klebsiella_michiganensis_MGH87__.RAST.CDS.937 or Klebsiella_michiganensis_MGH87__.RAST.CDS.4790 or Klebsiella_michiganensis_MGH87__.RAST.CDS.3241 or Klebsiella_michiganensis_MGH87__.RAST.CDS.524

Genes: Klebsiella_michiganensis_MGH87__.RAST.CDS.1088, Klebsiella_michiganensis_MGH87__.RAST.CDS.5180, Klebsiella_michiganensis_MGH87__.RAST.CDS.4463, Klebsiella_michiganensis_MGH87__.RAST.CDS.6522, Klebsiella_michiganensis_MGH87__.RAST.CDS.3489, Klebsiella_michiganensis_MGH87__.RAST.CDS.645, Klebsiella_michiganensis_MGH87__.RAST.CDS.4071, Klebsiella_michiganensis_MGH87__.RAST.CDS.4563, Klebsiella_michiganensis_MGH87__.RAST.CDS.284, Klebsiella_michiganensis_MGH87__.RAST.CDS.4311, Klebsiella_michiganensis_MGH87__.RAST.CDS.1004, Klebsiella_michiganensis_MGH87__.RAST.CDS.2649, Klebsiella_michiganensis_MGH87__.RAST.CDS.266, Klebsiella_michiganensis_MGH87__.RAST.CDS.743, Klebsiella_michiganensis_MGH87__.RAST.CDS.1598, Klebsiella_michiganensis_MGH87__.RAST.CDS.526, Klebsiella_michiganensis_MGH87__.RAST.CDS.937, Klebsiella_michiganensis_MGH87__.RAST.CDS.4790, Klebsiella_michiganensis_MGH87__.RAST.CDS.3241, Klebsiella_michiganensis_MGH87__.RAST.CDS.524, Klebsiella_michiganensis_MGH87__.RAST.CDS.5181, Klebsiella_michiganensis_MGH87__.RAST.CDS.1292

Subsystem: Alanine and aspartate metabolism